MapMan bin: Photosynthesis > photophosphorylation > chlororespiration > NADH dehydrogenase-like (NDH) complex > electron donor-binding subcomplex E > component NdhS
Species: Brassica rapa
Database: MapMan bin assignment (PLAZA 5.0)
Identifier: 1.1.8.1.5.1
Parent bin: Photosynthesis > photophosphorylation > chlororespiration > NADH dehydrogenase-like (NDH) complex > electron donor-binding subcomplex E

Genes assigned to this bin (2):
- BraA03t14550Z
- BraA01t01458Z
